Organism: Tatumella ptyseos ATCC 33301. Proteins placed by automatic annotation (unreviewed entries).

Member: phosphopentomutase (EC 5.4.2.7). Genes: deoB (GTPT_3335, A0A085J9B4)
  2-deoxy-alpha-D-ribose 1-phosphate = 2-deoxy-D-ribose 5-phosphate [RHEA:27658]
  alpha-D-ribose 1-phosphate = D-ribose 5-phosphate [RHEA:18793]

Pathway: 5-phospho-alpha-D-ribose 1-diphosphate biosynthesis (metabolic intermediate biosynthesis) in Tatumella ptyseos ATCC 33301.
